Molybdopterin biosynthesis in Maribellus luteus

Class: Cofactor biosynthesis. Proteins placed by automatic annotation (unreviewed entries).

Member: molybdopterin molybdotransferase (EC 2.10.1.1). Genes: D1614_01905 (A0A399T921)
  adenylyl-molybdopterin + molybdate = Mo-molybdopterin + AMP + H(+) [RHEA:35047]
Other members. Genes: moaC (D1614_01895, A0A399T765)
